alpha-Linolenic acid metabolism - Nocardioides aquaticus
KEGG pathway naqu00592
Organism: Nocardioides aquaticus (Prokaryotes > Bacteria > Actinomycetota > Nocardioides)
Derived from the reference map by orthology, which does not show that the pathway is active here.
Class: Metabolism > Lipid metabolism

Reactions:
  OPC8-CoA => trans-2-Enoyl-OPC8-CoA. OPC8-CoA + FAD <=> trans-2-Enoyl-OPC8-CoA + FADH2 (R07888, EC 1.3.3.6). Catalysed by acyl-CoA oxidase: carC_1 (ENKNEFLB_00564).
  OPC6-CoA => trans-2-Enoyl-OPC6-CoA. OPC6-CoA + FAD <=> trans-2-Enoyl-OPC6-CoA + FADH2 (R07892, EC 1.3.3.6). Catalysed by acyl-CoA oxidase: carC_1.
  OPC4-CoA => trans-2-Enoyl-OPC4-CoA. OPC4-CoA + FAD <=> trans-2-Enoyl-OPC4-CoA + FADH2 (R07896, EC 1.3.3.6). Catalysed by acyl-CoA oxidase: carC_1.
